Complex: Predicted complex APOC2-RNPEPL1-XAGE3
Organism: Homo sapiens
Complex Portal accession: CPX-15076

Components:
- APOC2 (Apolipoprotein C-II, UniProt P02655)
- XAGE3 (X antigen family member 3, UniProt Q8WTP9)
- RNPEPL1 (Aminopeptidase RNPEPL1, UniProt Q9HAU8)

hu.MAP: huMAP3_13314.1
Evidence: machine learning method evidence used in automatic assertion (ECO:0008004)